Organism: Streptomyces hoynatensis. Proteins placed by automatic annotation (unreviewed entries).

Sub-pathway: UMP from uracil
Step 1 of 1: uracil phosphoribosyltransferase (EC 2.4.2.9). Genes: upp (D7294_27780, A0A3A9YNB7)
  UMP + diphosphate = 5-phospho-alpha-D-ribose 1-diphosphate + uracil [RHEA:13017]

Pathway: UMP biosynthesis via salvage pathway (pyrimidine metabolism) in Streptomyces hoynatensis.
